Nrros
Organism: Mus musculus (translated from human by orthology)
Identifier: Q8BMT4
Protein name: Transforming growth factor beta activator LRRC33

Regulation collected from pathway and interaction resources:
Ar (Androgen receptor) regulates transcription of Nrros [HTRIdb; PMID 20610535]
Foxp3 (Forkhead box protein P3) regulates transcription of Nrros [HTRIdb; PMID 20554955]